# Starch and sucrose metabolism - Paracoccus qomolangmaensis
KEGG pathway pqo00500
Organism: Paracoccus qomolangmaensis (Prokaryotes > Bacteria > Alphaproteobacteria > Paracoccus)
Genes are placed on KEGG's reference pathway by orthology. The organism may not use every step.
Only part of this genome's gene assignments is listed here.
Class: Metabolism > Carbohydrate metabolism

[Reactions]
- D-Glucose 1-phosphate => ADP-glucose. ATP + D-Glucose 1-phosphate <=> Diphosphate + ADP-glucose (R00948, EC 2.7.7.27). Catalysed by glucose-1-phosphate adenylyltransferase: glgC (PXD02_02885).

[Modules complete in this genome]
- Trehalose biosynthesis, D-glucose-1P => trehalose (M00565)
- Glycogen biosynthesis, glucose-1P => glycogen/starch (M00854)
